A KEGG organism pathway
Organism: Achromobacter denitrificans (Prokaryotes > Bacteria > Betaproteobacteria > Achromobacter)
Derived from the reference map by orthology, which does not show that the pathway is active here.

Reaction sequence 1:
1. Phosphoenolpyruvate + D-Erythrose 4-phosphate => 2-Dehydro-3-deoxy-D-arabino-heptonate 7-phosphate. Phosphoenolpyruvate + D-Erythrose 4-phosphate + H2O <=> 2-Dehydro-3-deoxy-D-arabino-heptonate 7-phosphate + Orthophosphate (R01826, EC 2.5.1.54). Catalysed by 3-deoxy-7-phosphoheptulonate synthase: APT56_08425, APT56_14415.
2. 2-Dehydro-3-deoxy-D-arabino-heptonate 7-phosphate => 3-Dehydroquinate. 2-Dehydro-3-deoxy-D-arabino-heptonate 7-phosphate <=> 3-Dehydroquinate + Orthophosphate (R03083, EC 4.2.3.4). Catalysed by 3-dehydroquinate synthase: APT56_27575.
3. 3-Dehydroquinate <=> 3-Dehydroshikimate. 3-Dehydroquinate <=> 3-Dehydroshikimate + H2O (R03084, EC 4.2.1.10). Catalysed by 3-dehydroquinate dehydratase II: APT56_03290.
4. 3-Dehydroshikimate <=> Shikimate. Shikimate + NADP+ <=> 3-Dehydroshikimate + NADPH + H+ (R02413, EC 1.1.1.25). Catalysed by shikimate dehydrogenase: aroE (APT56_03235).
5. Shikimate => Shikimate 3-phosphate. ATP + Shikimate <=> ADP + Shikimate 3-phosphate (R02412, EC 2.7.1.71). Catalysed by shikimate kinase: APT56_27580.
6. Shikimate 3-phosphate <=> 5-O-(1-Carboxyvinyl)-3-phosphoshikimate. Phosphoenolpyruvate + Shikimate 3-phosphate <=> Orthophosphate + 5-O-(1-Carboxyvinyl)-3-phosphoshikimate (R03460, EC 2.5.1.19). Catalysed by 3-phosphoshikimate 1-carboxyvinyltransferase: APT56_07560.
7. 5-O-(1-Carboxyvinyl)-3-phosphoshikimate => Chorismate. 5-O-(1-Carboxyvinyl)-3-phosphoshikimate <=> Chorismate + Orthophosphate (R01714, EC 4.2.3.5). Catalysed by chorismate synthase: APT56_09725.

Reaction sequence 2:
1. Chorismate => Anthranilate. Chorismate + Ammonia <=> Anthranilate + Pyruvate + H2O (R00985, EC 4.1.3.27). Catalysed by anthranilate synthase component I: APT56_02035; anthranilate synthase component II: APT56_02030. Alternatively: Chorismate + L-Glutamine <=> Anthranilate + Pyruvate + L-Glutamate (R00986, EC 4.1.3.27). Catalysed by anthranilate synthase component I: APT56_02035; anthranilate synthase component II: APT56_02030.
2. Anthranilate <=> N-(5-Phospho-D-ribosyl)anthranilate. N-(5-Phospho-D-ribosyl)anthranilate + Diphosphate <=> Anthranilate + 5-Phospho-alpha-D-ribose 1-diphosphate (R01073, EC 2.4.2.18). Catalysed by anthranilate phosphoribosyltransferase: trpD (APT56_02025).
3. N-(5-Phospho-D-ribosyl)anthranilate <=> 1-(2-Carboxyphenylamino)-1-deoxy-D-ribulose 5-phosphate (R03509, EC 5.3.1.24). Catalysed by phosphoribosylanthranilate isomerase: APT56_09815.
4. 1-(2-Carboxyphenylamino)-1-deoxy-D-ribulose 5-phosphate <=> Indoleglycerol phosphate. 1-(2-Carboxyphenylamino)-1-deoxy-D-ribulose 5-phosphate <=> Indoleglycerol phosphate + CO2 + H2O (R03508, EC 4.1.1.48). Catalysed by indole-3-glycerol phosphate synthase: trpC (APT56_02020).
5. Indoleglycerol phosphate <=> L-Tryptophan. L-Serine + Indoleglycerol phosphate <=> L-Tryptophan + D-Glyceraldehyde 3-phosphate + H2O (R02722, EC 4.2.1.20). Catalysed by tryptophan synthase alpha chain: APT56_06710, trpA (APT56_17370); tryptophan synthase beta chain: APT56_06705, APT56_17375.

Reaction sequence 3:
1. Chorismate <=> Prephenate (R01715, EC 5.4.99.5). Catalysed by chorismate mutase / prephenate dehydratase: APT56_07545, APT56_16990.
2. Prephenate => Phenylpyruvate. Prephenate <=> Phenylpyruvate + H2O + CO2 (R01373, EC 4.2.1.51). Catalysed by chorismate mutase / prephenate dehydratase: APT56_07545, APT56_16990.
3. Phenylpyruvate <=> L-Phenylalanine. L-Phenylalanine + 2-Oxoglutarate <=> Phenylpyruvate + L-Glutamate (R00694, EC 2.6.1.1, 2.6.1.57, 2.6.1.9). Catalysed by aspartate aminotransferase: APT56_03205, APT56_13160, APT56_13490, APT56_15700; histidinol-phosphate aminotransferase: APT56_01220, APT56_07550, APT56_09540; aromatic-amino-acid transaminase: APT56_17710.

Reaction sequence 4:
1. Chorismate <=> Prephenate. Reaction R01715 (APT56_07545, APT56_16990), as in step 1 of reaction sequence 3.
2. Prephenate <=> 3-(4-Hydroxyphenyl)pyruvate. Prephenate + NAD+ <=> 3-(4-Hydroxyphenyl)pyruvate + CO2 + NADH + H+ (R01728, EC 1.3.1.12). Catalysed by prephenate dehydrogenase: APT56_07555.
3. 3-(4-Hydroxyphenyl)pyruvate <=> L-Tyrosine. L-Tyrosine + 2-Oxoglutarate <=> 3-(4-Hydroxyphenyl)pyruvate + L-Glutamate (R00734, EC 2.6.1.1, 2.6.1.57, 2.6.1.9). Catalysed by aspartate aminotransferase: APT56_03205, APT56_13160, APT56_13490, APT56_15700; histidinol-phosphate aminotransferase: APT56_01220, APT56_07550, APT56_09540; aromatic-amino-acid transaminase: APT56_17710.

Further reactions:
  Prephenate => L-Arogenate. Oxaloacetate + L-Arogenate <=> L-Aspartate + Prephenate (R01731, EC 2.6.1.57). Catalysed by aromatic-amino-acid transaminase: APT56_17710.
  L-Arogenate => L-Phenylalanine. L-Arogenate <=> L-Phenylalanine + H2O + CO2 (R00691, EC 4.2.1.51). Catalysed by chorismate mutase / prephenate dehydratase: APT56_07545, APT56_16990.
  Indoleglycerol phosphate <=> Indole. Indoleglycerol phosphate <=> Indole + D-Glyceraldehyde 3-phosphate (R02340, EC 4.2.1.20). Catalysed by tryptophan synthase alpha chain: APT56_06710, trpA; tryptophan synthase beta chain: APT56_06705, APT56_17375.
  Indole => L-Tryptophan. L-Serine + Indole <=> L-Tryptophan + H2O (R00674, EC 4.2.1.20). Catalysed by tryptophan synthase alpha chain: APT56_06710, trpA; tryptophan synthase beta chain: APT56_06705, APT56_17375.

Compounds on the reference map, across all species:
Phosphoenolpyruvate; L-Tryptophan; L-Phenylalanine; L-Tyrosine; Anthranilate; 5-Phospho-alpha-D-ribose 1-diphosphate; Phenylpyruvate; 3,4-Dihydroxybenzoate; Chorismate; Prephenate; D-Erythrose 4-phosphate; Quinate; D-Fructose 1,6-bisphosphate; L-Aspartate 4-semialdehyde; Indole; Shikimate; 3-Hydroxybenzoate; L-Arogenate; 3-Dehydroquinate; D-Fructose 1-phosphate; 3-(4-Hydroxyphenyl)pyruvate; 5-O-(1-Carboxyvinyl)-3-phosphoshikimate; 1-(2-Carboxyphenylamino)-1-deoxy-D-ribulose 5-phosphate; 3-Dehydroshikimate; Shikimate 3-phosphate; Indoleglycerol phosphate; N-(5-Phospho-D-ribosyl)anthranilate; 2-Dehydro-3-deoxy-D-arabino-heptonate 7-phosphate; 6-Deoxy-5-ketofructose 1-phosphate; 2-Amino-3,7-dideoxy-D-threo-hept-6-ulosonic acid; L-Homophenylalanine; 2-Oxo-4-phenylbutyric acid; 2-Benzylmalic acid; 3-Benzylmalic acid; (4R,5R)-4,5-Dihydroxycyclohexa-1(6),2-diene-1-carboxylate

This pathway is Phenylalanine, tyrosine and tryptophan biosynthesis - Achromobacter denitrificans.
KEGG pathway adt00400
Class: Metabolism > Amino acid metabolism

Modules complete in this genome:
  Shikimate pathway, phosphoenolpyruvate + erythrose-4P => chorismate (M00022)
  Tryptophan biosynthesis, chorismate => tryptophan (M00023)
  Phenylalanine biosynthesis, chorismate => phenylpyruvate => phenylalanine (M00024)
  Tyrosine biosynthesis, chorismate => HPP => tyrosine (M00025)

Related pathways:
  Glycolysis / Gluconeogenesis; Pentose phosphate pathway; Ubiquinone and other terpenoid-quinone biosynthesis; Tyrosine metabolism; Phenylalanine metabolism; Benzoate degradation; Tryptophan metabolism; Carbon fixation by Calvin cycle; Folate biosynthesis
